Pathway: Cyanoamino acid metabolism - Streptomyces vietnamensis
KEGG pathway svt00460
Organism: Streptomyces vietnamensis (Prokaryotes > Bacteria > Actinomycetota > Streptomyces)
Genes are placed on KEGG's reference pathway by orthology. The organism may not use every step.
Class: Metabolism > Metabolism of other amino acids

Reactions:
- alpha-Aminopropiononitrile => Alanine. alpha-Aminopropiononitrile + 2 H2O <=> Alanine + Ammonia (R03542, EC 3.5.5.1). Catalysed by nitrilase: SVTN_02610.
- gamma-Amino-gamma-cyanobutanoate => Glutamate. gamma-Amino-gamma-cyanobutanoate + 2 H2O <=> Glutamate + Ammonia (R01887, EC 3.5.5.1). Catalysed by nitrilase: SVTN_02610.
- L-Asparagine => L-Aspartate. L-Asparagine + H2O <=> L-Aspartate + Ammonia (R00485, EC 3.5.1.1). Catalysed by L-asparaginase: SVTN_02510, SVTN_09710.
- 3-Cyano-L-alanine => gamma-Glutamyl-beta-cyanoalanine. 3-Cyano-L-alanine + L-Glutamate <=> gamma-Glutamyl-beta-cyanoalanine + H2O (R03970, EC 2.3.2.2). Catalysed by gamma-glutamyltranspeptidase / glutathione hydrolase: SVTN_30580.
- 3-Aminopropiononitrile => gamma-Glutamyl-beta-aminopropiononitrile. 3-Aminopropiononitrile + L-Glutamate <=> gamma-Glutamyl-beta-aminopropiononitrile + H2O (R03971, EC 2.3.2.2). Catalysed by gamma-glutamyltranspeptidase / glutathione hydrolase: SVTN_30580.
- Dhurrin => (S)-4-Hydroxymandelonitrile. Dhurrin + H2O <=> (S)-4-Hydroxymandelonitrile + beta-D-Glucose (R10035, EC 3.2.1.21). Catalysed by beta-glucosidase: SVTN_00960, SVTN_12015; beta-glucosidase: SVTN_00950, SVTN_32515, SVTN_32800, SVTN_35255.
- Glycine <=> L-Serine. 5,10-Methylenetetrahydrofolate + Glycine + H2O <=> Tetrahydrofolate + L-Serine (R00945, EC 2.1.2.1). Catalysed by glycine hydroxymethyltransferase: glyA (SVTN_23445), SVTN_25855, SVTN_26480, SVTN_37035.
- Prunasin => Mandelonitrile. Prunasin + H2O <=> Mandelonitrile + D-Glucose (R02558, EC 3.2.1.21). Catalysed by beta-glucosidase: SVTN_00960, SVTN_12015; beta-glucosidase: SVTN_00950, SVTN_32515, SVTN_32800, SVTN_35255.
- Amygdalin => Prunasin. Prunasin + D-Glucose <=> Amygdalin + H2O (R02985, EC 3.2.1.21). Catalysed by beta-glucosidase: SVTN_00960, SVTN_12015; beta-glucosidase: SVTN_00950, SVTN_32515, SVTN_32800, SVTN_35255.
- Lotaustralin => (2R)-2-Hydroxy-2-methylbutanenitrile. Lotaustralin + H2O <=> (2R)-2-Hydroxy-2-methylbutanenitrile + beta-D-Glucose (R10039, EC 3.2.1.21). Catalysed by beta-glucosidase: SVTN_00960, SVTN_12015; beta-glucosidase: SVTN_00950, SVTN_32515, SVTN_32800, SVTN_35255.
- Linamarin => Acetone cyanohydrin. Linamarin + H2O <=> Acetone cyanohydrin + beta-D-Glucose (R10040, EC 3.2.1.21). Catalysed by beta-glucosidase: SVTN_00960, SVTN_12015; beta-glucosidase: SVTN_00950, SVTN_32515, SVTN_32800, SVTN_35255.
